Glycerophospholipid metabolism in Thermoactinospora rubra YIM 77501
Subsystem of EMBL GEMs Thermoactinospora rubra YIM 77501, a genome-scale metabolic model of Thermoactinospora rubra YIM 77501. It holds 111 reactions and 24 genes.
The model file names no subsystems; reactions are grouped by the subsystem or pathway that their identifiers have in BiGG, VMH, KEGG or MetaCyc, so a group may be only a fragment of its pathway.

reaction | equation | compartment | EC | gene rule | PMID
Acyl-(acyl carrier protein):phosphate acyltransferase (C12:0) | Dodecanoyl-ACP (n-C12:0ACP) + H+ + Phosphate -> Acyl carrier protein + Dodecanoly-phosphate (n-C12:0) | cytosol | - | WP_084965672.1 | -
Acyl-phosphate:glycerol-3-phosphate acyltransferase (C12:0) | Dodecanoly-phosphate (n-C12:0) + Glycerol 3-phosphate -> 1-dodecanoyl-sn-glycerol 3-phosphate + H+ + Phosphate | cytosol | - | WP_084963879.1 | -
1-tetradecanoyl-sn-glycerol 3-phosphate O-acyltransferase (n-C12:0) | 1-dodecanoyl-sn-glycerol 3-phosphate + Dodecanoyl-ACP (n-C12:0ACP) -> Acyl carrier protein + 1,2-didodecanoyl-sn-glycerol 3-phosphate | cytosol | 2.3.1.51 | WP_084955918.1 | -
CDP-diacylglycerol synthetase (n-C12:0) | CTP + H+ + 1,2-didodecanoyl-sn-glycerol 3-phosphate -> CDP-1,2-didodecanoylglycerol + Diphosphate | cytosol | 2.7.7.41 | WP_084965534.1 | -
Phosphatidylserine syntase (n-C12:0) | CDP-1,2-didodecanoylglycerol + L-Serine -> CMP + H+ + Phosphatidylserine (didodecanoyl, n-C12:0) | cytosol | 2.7.8.8 | WP_084961694.1 | -
Phosphatidylserine decarboxylase (n-C12:0) | H+ + Phosphatidylserine (didodecanoyl, n-C12:0) -> CO2 + Phosphatidylethanolamine (didodecanoyl, n-C12:0) | cytosol | 4.1.1.65 | - | -
Acylphosphatase (C12:0) | Dodecanoly-phosphate (n-C12:0) + H2O -> Dodecanoate (n-C12:0) + 2 H+ + Phosphate | cytosol | - | WP_084960270.1 | -
2-acyl-glycerophospho-glycerol acyltransferase (n-C12:0) | 2-Acyl-sn-glycero-3-phosphoglycerol (n-C12:0) + ATP + Dodecanoate (n-C12:0) -> AMP + Phosphatidylglycerol (didodecanoyl, n-C12:0) + Diphosphate | cytosol | - | WP_084957365.1 | -
Acyl-(acyl carrier protein):phosphate acyltransferase (C14:0) | H+ + Myristoyl-ACP (n-C14:0ACP) + Phosphate -> Acyl carrier protein + Tetradecanoyl-phosphate (n-C14:0) | cytosol | - | WP_084965672.1 | -
Acyl-phosphate:glycerol-3-phosphate acyltransferase (C14:0) | Glycerol 3-phosphate + Tetradecanoyl-phosphate (n-C14:0) -> 1-tetradecanoyl-sn-glycerol 3-phosphate + H+ + Phosphate | cytosol | - | WP_084963879.1 | -
1-tetradecanoyl-sn-glycerol 3-phosphate O-acyltransferase (n-C14:0) | 1-tetradecanoyl-sn-glycerol 3-phosphate + Myristoyl-ACP (n-C14:0ACP) -> Acyl carrier protein + 1,2-ditetradecanoyl-sn-glycerol 3-phosphate | cytosol | 2.3.1.51 | WP_084955918.1 | -
CDP-diacylglycerol synthetase (n-C14:0) | CTP + H+ + 1,2-ditetradecanoyl-sn-glycerol 3-phosphate -> CDP-1,2-ditetradecanoylglycerol + Diphosphate | cytosol | 2.7.7.41 | WP_084965534.1 | -
Phosphatidylserine syntase (n-C14:0) | CDP-1,2-ditetradecanoylglycerol + L-Serine -> CMP + H+ + Phosphatidylserine (ditetradecanoyl, n-C14:0) | cytosol | - | WP_084961694.1 | -
Phosphatidylserine decarboxylase (n-C14:0) | H+ + Phosphatidylserine (ditetradecanoyl, n-C14:0) -> CO2 + Phosphatidylethanolamine (ditetradecanoyl, n-C14:0) | cytosol | - | - | -
Acylphosphatase (C14:0) | H2O + Tetradecanoyl-phosphate (n-C14:0) -> 2 H+ + Phosphate + Tetradecanoate (n-C14:0) | cytosol | - | WP_084960270.1 | -
2-acyl-glycerophospho-glycerol acyltransferase (n-C14:0) | 2-Acyl-sn-glycero-3-phosphoglycerol (n-C14:0) + ATP + Tetradecanoate (n-C14:0) -> AMP + Phosphatidylglycerol (ditetradecanoyl, n-C14:0) + Diphosphate | cytosol | - | WP_084957365.1 | -
Acyl-(acyl carrier protein):phosphate acyltransferase (C14:1) | H+ + Phosphate + Cis-tetradec-7-enoyl-[acyl-carrier protein] (n-C14:1) -> Acyl carrier protein + Tetradecanoyl-phosphate (n-C14:1) | cytosol | - | WP_084965672.1 | -
Acyl-phosphate:glycerol-3-phosphate acyltransferase (C14:1) | Glycerol 3-phosphate + Tetradecanoyl-phosphate (n-C14:1) -> 1-tetradec-7-enoyl-sn-glycerol 3-phosphate + H+ + Phosphate | cytosol | - | WP_084963879.1 | -
1-tetradec-7-enoyl-sn-glycerol 3-phosphate O-acyltransferase (n-C14:1) | 1-tetradec-7-enoyl-sn-glycerol 3-phosphate + Cis-tetradec-7-enoyl-[acyl-carrier protein] (n-C14:1) -> Acyl carrier protein + 1,2-ditetradec-7-enoyl-sn-glycerol 3-phosphate | cytosol | 2.3.1.51 | WP_084955918.1 | -
CDP-diacylglycerol synthetase (n-C14:1) | CTP + H+ + 1,2-ditetradec-7-enoyl-sn-glycerol 3-phosphate -> CDP-1,2-ditetradec-7-enoylglycerol + Diphosphate | cytosol | 2.7.7.41 | - | -
Phosphatidylglycerol synthase (n-C14:1) | CDP-1,2-ditetradec-7-enoylglycerol + Glycerol 3-phosphate -> CMP + H+ + Phosphatidylglycerophosphate (ditetradec-7-enoyl, n-C14:1) | cytosol | - | - | -
Acylphosphatase (C14:1) | H2O + Tetradecanoyl-phosphate (n-C14:1) -> 2 H+ + Phosphate + Tetradecenoate (n-C14:1) | cytosol | - | WP_084960270.1 | -
2-acyl-glycerophospho-ethanolamine acyltransferase (n-C14:1) | 2-Acyl-sn-glycero-3-phosphoethanolamine (n-C14:1) + ATP + Tetradecenoate (n-C14:1) -> AMP + Phosphatidylethanolamine (ditetradec-7-enoyl, n-C14:1) + Diphosphate | cytosol | - | WP_084957365.1 | -
2-acyl-glycerophospho-glycerol acyltransferase (n-C14:1) | 2-Acyl-sn-glycero-3-phosphoglycerol (n-C14:1) + ATP + Tetradecenoate (n-C14:1) -> AMP + Phosphatidylglycerol (ditetradec-7-enoyl, n-C14:1) + Diphosphate | cytosol | - | WP_084957365.1 | -
Acyl-(acyl carrier protein):phosphate acyltransferase (C16:0) | H+ + Palmitoyl-ACP (n-C16:0ACP) + Phosphate -> Acyl carrier protein + Hexadecanoyl-phosphate (n-C16:0) | cytosol | - | WP_084965672.1 | -
Acyl-phosphate:glycerol-3-phosphate acyltransferase (C16:0) | Glycerol 3-phosphate + Hexadecanoyl-phosphate (n-C16:0) -> 1-hexadecanoyl-sn-glycerol 3-phosphate + H+ + Phosphate | cytosol | - | WP_084963879.1 | -
1-hexadecanoyl-sn-glycerol 3-phosphate O-acyltransferase (n-C16:0) | 1-hexadecanoyl-sn-glycerol 3-phosphate + Palmitoyl-ACP (n-C16:0ACP) -> Acyl carrier protein + 1,2-dihexadecanoyl-sn-glycerol 3-phosphate | cytosol | 2.3.1.51 | WP_084955918.1 or WP_084956861.1 | -
CDP-diacylglycerol synthetase (n-C16:0) | CTP + H+ + 1,2-dihexadecanoyl-sn-glycerol 3-phosphate -> CDP-1,2-dihexadecanoylglycerol + Diphosphate | cytosol | 2.7.7.41 | WP_084961344.1 or WP_084965534.1 | -
CDPPT160 | CDP-1,2-dihexadecanoylglycerol + Myo-Inositol -> CMP + H+ + Phosphatidyl 1D myo inositol | cytosol | - | WP_084957988.1 | -
Phosphatidylglycerol synthase (n-C16:0) | CDP-1,2-dihexadecanoylglycerol + Glycerol 3-phosphate -> CMP + H+ + Phosphatidylglycerophosphate (dihexadecanoyl, n-C16:0) | cytosol | 2.7.8.5 | WP_084959440.1 or WP_084963592.1 | -
Phosphatidylserine syntase (n-C16:0) | CDP-1,2-dihexadecanoylglycerol + L-Serine -> CMP + H+ + Phosphatidylserine (dihexadecanoyl, n-C16:0) | cytosol | 2.7.8.8 | WP_084961694.1 | -
Phosphatidylserine decarboxylase (n-C16:0) | H+ + Phosphatidylserine (dihexadecanoyl, n-C16:0) -> CO2 + Phosphatidylethanolamine (dihexadecanoyl, n-C16:0) | cytosol | 4.1.1.65 | - | -
Phosphatidate phosphatase (n-C16:0) | H2O + 1,2-dihexadecanoyl-sn-glycerol 3-phosphate -> 1,2-Diacyl-sn-glycerol (dihexadecanoyl, n-C16:0) + Phosphate | cytosol | 3.1.3.4 | WP_084961984.1 | -
Diacylglycerol kinase (n-C16:0) | 1,2-Diacyl-sn-glycerol (dihexadecanoyl, n-C16:0) + ATP -> ADP + H+ + 1,2-dihexadecanoyl-sn-glycerol 3-phosphate | cytosol | 2.7.1.107 | WP_084959336.1 or WP_084960637.1 | -
Acylphosphatase (C16:0) | H2O + Hexadecanoyl-phosphate (n-C16:0) -> 2 H+ + Hexadecanoate (n-C16:0) + Phosphate | cytosol | - | WP_084960270.1 | -
2-acyl-glycerophospho-ethanolamine acyltransferase (n-C16:0) | 2-Acyl-sn-glycero-3-phosphoethanolamine (n-C16:0) + ATP + Hexadecanoate (n-C16:0) -> AMP + Phosphatidylethanolamine (dihexadecanoyl, n-C16:0) + Diphosphate | cytosol | 2.3.1.40 | WP_084957365.1 | -
2-acyl-glycerophospho-glycerol acyltransferase (n-C16:0) | 2-Acyl-sn-glycero-3-phosphoglycerol (n-C16:0) + ATP + Hexadecanoate (n-C16:0) -> AMP + Phosphatidylglycerol (dihexadecanoyl, n-C16:0) + Diphosphate | cytosol | - | WP_084957365.1 | -
Acyl-(acyl carrier protein):phosphate acyltransferase (C16:1) | H+ + Cis-hexadec-9-enoyl-[acyl-carrier protein] (n-C16:1) + Phosphate -> Acyl carrier protein + Hexadecanoyl-phosphate (n-C16:1) | cytosol | - | WP_084965672.1 | -
Acyl-phosphate:glycerol-3-phosphate acyltransferase (C16:1) | Glycerol 3-phosphate + Hexadecanoyl-phosphate (n-C16:1) -> 1-hexadec-9-enoyl-sn-glycerol 3-phosphate + H+ + Phosphate | cytosol | - | WP_084963879.1 | -
1-hexadec-7-enoyl-sn-glycerol 3-phosphate O-acyltransferase (n-C16:1) | 1-hexadec-9-enoyl-sn-glycerol 3-phosphate + Cis-hexadec-9-enoyl-[acyl-carrier protein] (n-C16:1) -> Acyl carrier protein + 1,2-dihexadec-9-enoyl-sn-glycerol 3-phosphate | cytosol | 2.3.1.51 | WP_084955918.1 | -
CDP-diacylglycerol synthetase (n-C16:1) | CTP + H+ + 1,2-dihexadec-9-enoyl-sn-glycerol 3-phosphate -> CDP-1,2-dihexadec-9-enoylglycerol + Diphosphate | cytosol | 2.7.7.41 | WP_084965534.1 | -
Phosphatidylglycerol synthase (n-C16:1) | CDP-1,2-dihexadec-9-enoylglycerol + Glycerol 3-phosphate -> CMP + H+ + Phosphatidylglycerophosphate (dihexadec-9-enoyl, n-C16:1) | cytosol | 2.7.8.5 | - | -
Acylphosphatase (C16:1) | H2O + Hexadecanoyl-phosphate (n-C16:1) -> 2 H+ + Hexadecenoate (n-C16:1) + Phosphate | cytosol | - | WP_084960270.1 | -
2-acyl-glycerophospho-ethanolamine acyltransferase (n-C16:1) | 2-Acyl-sn-glycero-3-phosphoethanolamine (n-C16:1) + ATP + Hexadecenoate (n-C16:1) -> AMP + Phosphatidylethanolamine (dihexadec-9enoyl, n-C16:1) + Diphosphate | cytosol | - | WP_084957365.1 | -
2-acyl-glycerophospho-glycerol acyltransferase (n-C16:1) | 2-Acyl-sn-glycero-3-phosphoglycerol (n-C16:1) + ATP + Hexadecenoate (n-C16:1) -> AMP + Phosphatidylglycerol (dihexadec-9-enoyl, n-C16:1) + Diphosphate | cytosol | - | WP_084957365.1 | -
Acyl-(acyl carrier protein):phosphate acyltransferase (C18:0) | H+ + Octadecanoyl-ACP (n-C18:0ACP) + Phosphate -> Acyl carrier protein + Octadecanoyl-phosphate (n-C18:0) | cytosol | - | WP_084965672.1 | -
Acyl-phosphate:glycerol-3-phosphate acyltransferase (C18:0) | Glycerol 3-phosphate + Octadecanoyl-phosphate (n-C18:0) -> 1-octadecanoyl-sn-glycerol 3-phosphate + H+ + Phosphate | cytosol | - | WP_084963879.1 | -
1-octadecanoyl-sn-glycerol 3-phosphate O-acyltransferase (n-C18:0) | 1-octadecanoyl-sn-glycerol 3-phosphate + Octadecanoyl-ACP (n-C18:0ACP) -> Acyl carrier protein + 1,2-dioctadecanoyl-sn-glycerol 3-phosphate | cytosol | 2.3.1.51 | WP_084955918.1 | -
CDP-diacylglycerol synthetase (n-C18:0) | CTP + H+ + 1,2-dioctadecanoyl-sn-glycerol 3-phosphate -> CDP-1,2-dioctadecanoylglycerol + Diphosphate | cytosol | 2.7.7.41 | WP_084965534.1 | -
Phosphatidylserine syntase (n-C18:0) | CDP-1,2-dioctadecanoylglycerol + L-Serine -> CMP + H+ + Phosphatidylserine (dioctadecanoyl, n-C18:0) | cytosol | 2.7.8.8 | WP_084961694.1 | -
Phosphatidylserine decarboxylase (n-C18:0) | H+ + Phosphatidylserine (dioctadecanoyl, n-C18:0) -> CO2 + Phosphatidylethanolamine (dioctadecanoyl, n-C18:0) | cytosol | 4.1.1.65 | - | -
Acylphosphatase (C18:0) | H2O + Octadecanoyl-phosphate (n-C18:0) -> 2 H+ + Octadecanoate (n-C18:0) + Phosphate | cytosol | - | WP_084960270.1 | -
2-acyl-glycerophospho-ethanolamine acyltransferase (n-C18:0) | 2-Acyl-sn-glycero-3-phosphoethanolamine (n-C18:0) + ATP + Octadecanoate (n-C18:0) -> AMP + Phosphatidylethanolamine (dioctadecanoyl, n-C18:0) + Diphosphate | cytosol | 2.3.1.40 | WP_084957365.1 | -
2-acyl-glycerophospho-glycerol acyltransferase (n-C18:0) | 2-Acyl-sn-glycero-3-phosphoglycerol (n-C18:0) + ATP + Octadecanoate (n-C18:0) -> AMP + Phosphatidylglycerol (dioctadecanoyl, n-C18:0) + Diphosphate | cytosol | - | WP_084957365.1 | -
Acyl-(acyl carrier protein):phosphate acyltransferase (C18:1) | H+ + Cis-octadec-11-enoyl-[acyl-carrier protein] (n-C18:1) + Phosphate -> Acyl carrier protein + Octadecanoyl-phosphate (n-C18:1) | cytosol | - | WP_084965672.1 | -
Acyl-phosphate:glycerol-3-phosphate acyltransferase (C18:1) | Glycerol 3-phosphate + Octadecanoyl-phosphate (n-C18:1) -> 1-octadec-11-enoyl-sn-glycerol 3-phosphate + H+ + Phosphate | cytosol | - | WP_084963879.1 | -
1-octadec-7-enoyl-sn-glycerol 3-phosphate O-acyltransferase (n-C18:1) | 1-octadec-11-enoyl-sn-glycerol 3-phosphate + Cis-octadec-11-enoyl-[acyl-carrier protein] (n-C18:1) -> Acyl carrier protein + 1,2-dioctadec-11-enoyl-sn-glycerol 3-phosphate | cytosol | 2.3.1.51 | WP_084955918.1 | -
CDP-diacylglycerol synthetase (n-C18:1) | CTP + H+ + 1,2-dioctadec-11-enoyl-sn-glycerol 3-phosphate -> CDP-1,2-dioctadec-11-enoylglycerol + Diphosphate | cytosol | 2.7.7.41 | WP_084965534.1 | -
Phosphatidylserine syntase (n-C18:1) | CDP-1,2-dioctadec-11-enoylglycerol + L-Serine -> CMP + H+ + Phosphatidylserine (dioctadec-11-enoyl, n-C18:1) | cytosol | 2.7.8.8 | WP_084961694.1 | -
Phosphatidylserine decarboxylase (n-C18:1) | H+ + Phosphatidylserine (dioctadec-11-enoyl, n-C18:1) -> CO2 + Phosphatidylethanolamine (dioctadec-11-enoyl, n-C18:1) | cytosol | 4.1.1.65 | - | -
Acylphosphatase (C18:1) | H2O + Octadecanoyl-phosphate (n-C18:1) -> 2 H+ + Octadecenoate (n-C18:1) + Phosphate | cytosol | - | WP_084960270.1 | -
2-acyl-glycerophospho-glycerol acyltransferase (n-C18:1) | 2-Acyl-sn-glycero-3-phosphoglycerol (n-C18:1) + ATP + Octadecenoate (n-C18:1) -> AMP + Phosphatidylglycerol (dioctadec-11-enoyl, n-C18:1) + Diphosphate | cytosol | - | WP_084957365.1 | -
Diacylglycerol kinase (n-C12:0) | 1,2-Diacyl-sn-glycerol (didodecanoyl, n-C12:0) + ATP -> ADP + H+ + 1,2-didodecanoyl-sn-glycerol 3-phosphate | cytosol | - | WP_084959336.1 | -
Diacylglycerol kinase (n-C14:0) | 1,2-Diacyl-sn-glycerol (ditetradecanoyl, n-C14:0) + ATP -> ADP + H+ + 1,2-ditetradecanoyl-sn-glycerol 3-phosphate | cytosol | - | WP_084959336.1 | -
Diacylglycerol kinase (n-C14:1) | 1,2-Diacyl-sn-glycerol (ditetradec-7-enoyl, n-C14:1) + ATP -> ADP + H+ + 1,2-ditetradec-7-enoyl-sn-glycerol 3-phosphate | cytosol | - | WP_084959336.1 | -
Diacylglycerol kinase (n-C16:1) | 1,2-Diacyl-sn-glycerol (dihexadec-9-enoyl, n-C16:1) + ATP -> ADP + H+ + 1,2-dihexadec-9-enoyl-sn-glycerol 3-phosphate | cytosol | - | WP_084959336.1 | -
Diacylglycerol kinase (n-C18:0) | 1,2-Diacyl-sn-glycerol (dioctadecanoyl, n-C18:0) + ATP -> ADP + H+ + 1,2-dioctadecanoyl-sn-glycerol 3-phosphate | cytosol | - | WP_084959336.1 | -
Diacylglycerol kinase (n-C18:1) | 1,2-Diacyl-sn-glycerol (dioctadec-11-enoyl, n-C18:1) + ATP -> ADP + H+ + 1,2-dioctadec-11-enoyl-sn-glycerol 3-phosphate | cytosol | - | WP_084959336.1 | -
Glycerophosphodiester phosphodiesterase (Glycerophosphoglycerol) | Glycerophosphoglycerol + H2O -> Glycerol + Glycerol 3-phosphate + H+ | cytosol | 3.1.4.46 | WP_084955718.1 | -
Glycerol-3-phosphate dehydrogenase (NAD) | Glycerol 3-phosphate + NAD+ <-> Dihydroxyacetone phosphate + H+ + NADH | cytosol | 1.1.1.94 | WP_084957852.1 or WP_084960087.1 or WP_084961740.1 or WP_084964557.1 | -
Lysophospholipase L2 (2-acylglycerophosphotidate, n-C16:1) | 2-hexadec-9-enoyl-sn-glycerol 3-phosphate + H2O -> Glycerol 3-phosphate + 2 H+ + Hexadecenoate (n-C16:1) | cytosol | - | - | -
Lysophospholipase L2 (2-acylglycerophosphoethanolamine, n-C16:0) | 2-Acyl-sn-glycero-3-phosphoethanolamine (n-C16:0) + H2O -> Sn-Glycero-3-phosphoethanolamine + H+ + Hexadecanoate (n-C16:0) | cytosol | 3.1.1.5 | WP_084958910.1 | -
Glycerophosphodiester phosphodiesterase (Glycerophosphoethanolamine) | Sn-Glycero-3-phosphoethanolamine + H2O -> Ethanolamine + Glycerol 3-phosphate + H+ | cytosol | 3.1.4.46 | WP_084955718.1 or WP_084958374.1 or WP_084960142.1 | -
Lysophospholipase L2 (2-acylglycerophosphoethanolamine, n-C18:0) | 2-Acyl-sn-glycero-3-phosphoethanolamine (n-C18:0) + H2O -> Sn-Glycero-3-phosphoethanolamine + H+ + Octadecanoate (n-C18:0) | cytosol | 3.1.1.5 | WP_084958910.1 | -
Phosphatidate phosphatase (periplasmic, n-C12:0) | H2O + 1,2-didodecanoyl-sn-glycerol 3-phosphate -> 1,2-Diacyl-sn-glycerol (didodecanoyl, n-C12:0) + Phosphate | periplasm | - | - | -
Phosphatidate phosphatase (periplasmic, n-C14:0) | H2O + 1,2-ditetradecanoyl-sn-glycerol 3-phosphate -> 1,2-Diacyl-sn-glycerol (ditetradecanoyl, n-C14:0) + Phosphate | periplasm | - | - | -
Phosphatidate phosphatase (periplasmic, n-C16:0) | H2O + 1,2-dihexadecanoyl-sn-glycerol 3-phosphate -> 1,2-Diacyl-sn-glycerol (dihexadecanoyl, n-C16:0) + Phosphate | periplasm | 3.1.3.4 | - | -
Phosphatidate phosphatase (periplasmic, n-C18:0) | H2O + 1,2-dioctadecanoyl-sn-glycerol 3-phosphate -> 1,2-Diacyl-sn-glycerol (dioctadecanoyl, n-C18:0) + Phosphate | periplasm | - | - | -
Phosphatidate phosphatase (periplasmic, n-C18:1) | H2O + 1,2-dioctadec-11-enoyl-sn-glycerol 3-phosphate -> 1,2-Diacyl-sn-glycerol (dioctadec-11-enoyl, n-C18:1) + Phosphate | periplasm | - | - | -
Phosphatidylglycerol phosphate phosphatase (periplasm, n-C14:1) | H2O + Phosphatidylglycerophosphate (ditetradec-7-enoyl, n-C14:1) -> Phosphatidylglycerol (ditetradec-7-enoyl, n-C14:1) + Phosphate | periplasm | - | - | -
Cardiolipin synthase (periplasmic, n-C14:1) | 2 Phosphatidylglycerol (ditetradec-7-enoyl, n-C14:1) <-> Cardiolipin (tetratetradec-7-enoyl, n-C14:1) + Glycerol | periplasm | - | WP_084960977.1 | -
Cardiolipin hydrolase (periplasm, n-C14:1) | Cardiolipin (tetratetradec-7-enoyl, n-C14:1) + H2O -> H+ + 1,2-ditetradec-7-enoyl-sn-glycerol 3-phosphate + Phosphatidylglycerol (ditetradec-7-enoyl, n-C14:1) | periplasm | - | - | -
Phosphatidate phosphatase (periplasmic, n-C14:1) | H2O + 1,2-ditetradec-7-enoyl-sn-glycerol 3-phosphate -> 1,2-Diacyl-sn-glycerol (ditetradec-7-enoyl, n-C14:1) + Phosphate | periplasm | - | - | -
Phospholipase A2 (phosphatidate, n-C14:1) (periplasm) | H2O + 1,2-ditetradec-7-enoyl-sn-glycerol 3-phosphate -> 1-tetradec-7-enoyl-sn-glycerol 3-phosphate + H+ + Tetradecenoate (n-C14:1) | periplasm | 3.1.1.4 | - | -
Lysophospholipase L1 (2-acylglycerophosphotidate, n-C14:1) (periplasm) | 1-tetradec-7-enoyl-sn-glycerol 3-phosphate + H2O -> Glycerol 3-phosphate + H+ + Tetradecenoate (n-C14:1) | periplasm | 3.1.1.5 | - | -
Phospholipase A1 (phosphatidylglycerol, n-C14:1) (periplasm) | H2O + Phosphatidylglycerol (ditetradec-7-enoyl, n-C14:1) -> 2-Acyl-sn-glycero-3-phosphoglycerol (n-C14:1) + H+ + Tetradecenoate (n-C14:1) | periplasm | - | - | -
Cardiolipin synthase (periplasmic, n-C16:1) | 2 Phosphatidylglycerol (dihexadec-9-enoyl, n-C16:1) <-> Cardiolipin (tetrahexadec-9-enoyl, n-C16:1) + Glycerol | periplasm | - | WP_084960977.1 | -
Cardiolipin hydrolase (periplasm, n-C16:1) | Cardiolipin (tetrahexadec-9-enoyl, n-C16:1) + H2O -> H+ + 1,2-dihexadec-9-enoyl-sn-glycerol 3-phosphate + Phosphatidylglycerol (dihexadec-9-enoyl, n-C16:1) | periplasm | - | - | -
Phosphatidate phosphatase (periplasmic, n-C16:1) | H2O + 1,2-dihexadec-9-enoyl-sn-glycerol 3-phosphate -> 1,2-Diacyl-sn-glycerol (dihexadec-9-enoyl, n-C16:1) + Phosphate | periplasm | - | - | -
Phospholipase A1 (phosphatidate, n-C16:1) (periplasm) | H2O + 1,2-dihexadec-9-enoyl-sn-glycerol 3-phosphate -> 2-hexadec-9-enoyl-sn-glycerol 3-phosphate + Hexadecenoate (n-C16:1) | periplasm | - | - | -
Phospholipase A1 (phosphatidylglycerol, n-C16:1) (periplasm) | H2O + Phosphatidylglycerol (dihexadec-9-enoyl, n-C16:1) -> 2-Acyl-sn-glycero-3-phosphoglycerol (n-C16:1) + H+ + Hexadecenoate (n-C16:1) | periplasm | - | - | -
Phosphatidylglycerol phosphate phosphatase (periplasm, n-C16:0) | H2O + Phosphatidylglycerophosphate (dihexadecanoyl, n-C16:0) -> Phosphatidylglycerol (dihexadecanoyl, n-C16:0) + Phosphate | periplasm | 3.1.3.27 | - | -
Phospholipase A1 (phosphatidylglycerol, n-C16:0) (periplasm) | H2O + Phosphatidylglycerol (dihexadecanoyl, n-C16:0) -> 2-Acyl-sn-glycero-3-phosphoglycerol (n-C16:0) + H+ + Hexadecanoate (n-C16:0) | periplasm | - | - | -
Phospholipase A2 (phosphatidylglycerol, n-C16:0) (periplasm) | H2O + Phosphatidylglycerol (dihexadecanoyl, n-C16:0) -> 1-Acyl-sn-glycero-3-phosphoglycerol (n-C16:0) + H+ + Hexadecanoate (n-C16:0) | periplasm | - | - | -
Lysophospholipase L1 (2-acylglycerophosphoglycerol, n-C16:0) (periplasm) | 1-Acyl-sn-glycero-3-phosphoglycerol (n-C16:0) + H2O -> Glycerophosphoglycerol + H+ + Hexadecanoate (n-C16:0) | periplasm | - | - | -
Phosphatidylglycerol phosphate phosphatase (periplasm, n-C16:1) | H2O + Phosphatidylglycerophosphate (dihexadec-9-enoyl, n-C16:1) -> Phosphatidylglycerol (dihexadec-9-enoyl, n-C16:1) + Phosphate | periplasm | 3.1.3.27 | - | -
Phospholipase A1 (phosphatidylethanolamine, n-C14:1) (periplasm) | H2O + Phosphatidylethanolamine (ditetradec-7-enoyl, n-C14:1) -> 2-Acyl-sn-glycero-3-phosphoethanolamine (n-C14:1) + H+ + Tetradecenoate (n-C14:1) | periplasm | - | - | -
Phospholipase A1 (phosphatidylethanolamine, n-C16:0) (periplasm) | H2O + Phosphatidylethanolamine (dihexadecanoyl, n-C16:0) -> 2-Acyl-sn-glycero-3-phosphoethanolamine (n-C16:0) + H+ + Hexadecanoate (n-C16:0) | periplasm | 3.1.1.32 | - | -
Phospholipase A1 (phosphatidylethanolamine, n-C16:1) (periplasm) | H2O + Phosphatidylethanolamine (dihexadec-9enoyl, n-C16:1) -> 2-Acyl-sn-glycero-3-phosphoethanolamine (n-C16:1) + H+ + Hexadecenoate (n-C16:1) | periplasm | - | - | -
Phospholipase A1 (phosphatidylethanolamine, n-C18:0) (periplasm) | H2O + Phosphatidylethanolamine (dioctadecanoyl, n-C18:0) -> 2-Acyl-sn-glycero-3-phosphoethanolamine (n-C18:0) + H+ + Octadecanoate (n-C18:0) | periplasm | 3.1.1.32 | - | -
Phospholipase A1 (phosphatidylglycerol, n-C12:0) (periplasm) | H2O + Phosphatidylglycerol (didodecanoyl, n-C12:0) -> 2-Acyl-sn-glycero-3-phosphoglycerol (n-C12:0) + Dodecanoate (n-C12:0) + H+ | periplasm | - | - | -
Phospholipase A1 (phosphatidylglycerol, n-C14:0) (periplasm) | H2O + Phosphatidylglycerol (ditetradecanoyl, n-C14:0) -> 2-Acyl-sn-glycero-3-phosphoglycerol (n-C14:0) + H+ + Tetradecanoate (n-C14:0) | periplasm | - | - | -
Phospholipase A1 (phosphatidylglycerol, n-C18:0) (periplasm) | H2O + Phosphatidylglycerol (dioctadecanoyl, n-C18:0) -> 2-Acyl-sn-glycero-3-phosphoglycerol (n-C18:0) + H+ + Octadecanoate (n-C18:0) | periplasm | - | - | -
Phospholipase A1 (phosphatidylglycerol, n-C18:1) (periplasm) | H2O + Phosphatidylglycerol (dioctadec-11-enoyl, n-C18:1) -> 2-Acyl-sn-glycero-3-phosphoglycerol (n-C18:1) + H+ + Octadecenoate (n-C18:1) | periplasm | - | - | -
Phospholipase A2 (phosphatidylethanolamine, n-C12:0) (periplasm) | H2O + Phosphatidylethanolamine (didodecanoyl, n-C12:0) -> 1-Acyl-sn-glycero-3-phosphoethanolamine (n-C12:0) + Dodecanoate (n-C12:0) + H+ | periplasm | - | - | -
Lysophospholipase L1 (2-acylglycerophosphoethanolamine, n-C12:0) (periplasm) | 1-Acyl-sn-glycero-3-phosphoethanolamine (n-C12:0) + H2O -> Dodecanoate (n-C12:0) + Sn-Glycero-3-phosphoethanolamine + H+ | periplasm | - | - | -
Phospholipase A2 (phosphatidylethanolamine, n-C14:0) (periplasm) | H2O + Phosphatidylethanolamine (ditetradecanoyl, n-C14:0) -> 1-Acyl-sn-glycero-3-phosphoethanolamine (n-C14:0) + H+ + Tetradecanoate (n-C14:0) | periplasm | - | - | -
Lysophospholipase L1 (2-acylglycerophosphoethanolamine, n-C14:0) (periplasm) | 1-Acyl-sn-glycero-3-phosphoethanolamine (n-C14:0) + H2O -> Sn-Glycero-3-phosphoethanolamine + H+ + Tetradecanoate (n-C14:0) | periplasm | - | - | -
Phospholipase A2 (phosphatidylethanolamine, n-C18:1) (periplasm) | H2O + Phosphatidylethanolamine (dioctadec-11-enoyl, n-C18:1) -> 1-Acyl-sn-glycero-3-phosphoethanolamine (n-C18:1) + H+ + Octadecenoate (n-C18:1) | periplasm | - | - | -
Lysophospholipase L1 (2-acylglycerophosphoethanolamine, n-C18:1) (periplasm) | 1-Acyl-sn-glycero-3-phosphoethanolamine (n-C18:1) + H2O -> Sn-Glycero-3-phosphoethanolamine + H+ + Octadecenoate (n-C18:1) | periplasm | - | - | -
Sulfite reductase | 5 H+ + 3 NADH + Sulfite -> 3 H2O + Hydrogen sulfide + 3 NAD+ | cytosol | - | - | -

Genes: WP_084957365.1, WP_084965672.1, WP_084955918.1, WP_084956861.1, WP_084963879.1, WP_084960270.1, WP_084957988.1, WP_084960977.1, WP_084959336.1, WP_084960637.1, WP_084965534.1, WP_084961344.1, WP_084957852.1, WP_084960087.1, WP_084961740.1, WP_084964557.1, WP_084955718.1, WP_084958374.1, WP_084960142.1, WP_084958910.1, WP_084961984.1, WP_084959440.1, WP_084963592.1, WP_084961694.1